Cholesterol biosynthesis II (via 24,25-dihydrolanosterol)

Organism: Triticum dicoccoides
Source: Plant Reactome R-TDI-1119286; GO: obsolete cholesterol biosynthetic process via 24,25-dihydrolanosterol (GO:0033488)

Inferred computationally, by protein orthology, from the curated rice pathway; names of forms and residue numbers follow that pathway's proteins.

Parent pathway: Fatty acid and lipid metabolism

Steps, following the curated links (steps without a link are placed after those that make their inputs):

1. 4,4-dimethyl-5alpha-cholesta-8-en-3-beta-ol+O2+NAD(P)H->4alpha-hydroxymethyl-4beta-methyl-5alpha-cholesta-8-en-3beta-ol+H2O+NAD(P)+
Inputs: 4,4-dimethyl-5alpha-cholesta-8-en-3-beta-ol + O2 + NAD(P)H
Outputs: 4alpha-hydroxymethyl-4beta-methyl-5alpha-cholesta-8-en-3beta-ol + H2O + NAD(P)+
Location: cytosol
Enzyme or catalyst: Homologues of fatty acid hydroxylase (LOC_OS11G48020.1), C-4 methylsterol oxidase activity (EC 1.14.18.9)
Where:
  NAD(P)H = any of NADH, NADPH
  NAD(P)+ = any of NAD+, NADP+
  Homologues of fatty acid hydroxylase (LOC_OS11G48020.1) = any of LOC119286129, LOC119295701
Next: step 2

2. 4alpha-hydroxymethyl-4beta-methyl-5alpha-cholesta-8-en-3beta-ol+O2+NAD(P)H->4alpha-formyl-4beta-methyl-5alpha-cholesta-8-en-3beta-ol+H2O+NAD(P)+
Inputs: 4alpha-hydroxymethyl-4beta-methyl-5alpha-cholesta-8-en-3beta-ol + O2 + NAD(P)H
Outputs: 4alpha-formyl-4beta-methyl-5alpha-cholesta-8-en-3beta-ol + H2O + NAD(P)+
Location: cytosol
Enzyme or catalyst: Homologues of fatty acid hydroxylase (LOC_OS11G48020.1), C-4 methylsterol oxidase activity (EC 1.14.18.9)
Next: step 3

3. 4alpha-formyl-4beta-methyl-5alpha-cholesta-8-en-3beta-ol+O2+NAD(P)H->4alpha-carboxy-4beta-methyl-5alpha-cholesta-8-en-3beta-ol+H2O+NAD(P)+
Inputs: 4alpha-formyl-4beta-methyl-5alpha-cholesta-8-en-3beta-ol + O2 + NAD(P)H
Outputs: 4alpha-carboxy-4beta-methyl-5alpha-cholesta-8-en-3beta-ol + H2O + NAD(P)+
Location: cytosol
Enzyme or catalyst: Homologues of fatty acid hydroxylase (LOC_OS11G48020.1), C-4 methylsterol oxidase activity (EC 1.14.18.9)

4. 4alpha-methyl-cholesta-8-enol+O2+NAD(P)H->4alpha-hydroxymethyl-5alpha-cholesta-8-en-3beta-ol+H2O+NAD(P)+
Inputs: 4alpha-methyl-cholesta-8-enol + O2 + NAD(P)H
Outputs: 4alpha-hydroxymethyl-5alpha-cholesta-8-en-3beta-ol + H2O + NAD(P)+
Location: cytosol
Enzyme or catalyst: Homologues of fatty acid hydroxylase (LOC_OS11G48020.1), C-4 methylsterol oxidase activity (EC 1.14.18.9)
Next: step 5

5. 4alpha-hydroxymethyl-5alpha-cholesta-8-en-3beta-ol+O2+NAD(P)H->4alpha-formyl-5alpha-cholesta-8-en-3beta-ol+H2O+NAD(P)+
Inputs: 4alpha-hydroxymethyl-5alpha-cholesta-8-en-3beta-ol + O2 + NAD(P)H
Outputs: 4alpha-formyl-5alpha-cholesta-8-en-3beta-ol + H2O + NAD(P)+
Location: cytosol
Enzyme or catalyst: Homologues of fatty acid hydroxylase (LOC_OS11G48020.1), C-4 methylsterol oxidase activity (EC 1.14.18.9)
Next: step 6

6. 4alpha-formyl-5alpha-cholesta-8-en-3beta-ol+O2+NAD(P)H->4alpha-carboxy-5alpha-cholesta-8-en-3beta-ol+H2O+NAD(P)+
Inputs: 4alpha-formyl-5alpha-cholesta-8-en-3beta-ol + O2 + NAD(P)H
Outputs: 4alpha-carboxy-5alpha-cholesta-8-en-3beta-ol + H2O + NAD(P)+
Location: cytosol
Enzyme or catalyst: Homologues of fatty acid hydroxylase (LOC_OS11G48020.1), C-4 methylsterol oxidase activity (EC 1.14.18.9)

7. Farnesyl-diphosphate farnesyltransferase
Inputs: FAPP
Outputs: PPi + PSQPP
Location: cytosol
Enzyme or catalyst: Homologues of squalene synthetase (LOC_OS03G59040.1), obsolete farnesyl-diphosphate farnesyltransferase activity (EC 2.5.1.21)
Where:
  FAPP = 2-trans,6-trans-farnesyl diphosphate(3-)
  PSQPP = presqualene diphosphate
  Homologues of squalene synthetase (LOC_OS03G59040.1) = any of LOC119312351, TRIDC5AG065150
Next: step 8

8. presqualene diphosphate+NAD(P)H->squalene+NAD(P)++diphosphate
Inputs: PSQPP + NAD(P)H
Outputs: SQNE + NAD(P)+ + PPi
Location: cytosol
Enzyme or catalyst: Homologues of squalene synthetase (LOC_OS03G59040.1), obsolete farnesyl-diphosphate farnesyltransferase activity (EC 2.5.1.21)
Where:
  SQNE = squalene

9. zymostenol->lathosterol
Inputs: ZSOL
Outputs: lathosterol
Location: cytosol
Enzyme or catalyst: Homologues of 3-beta-hydroxysteroid-Delta-isomerase (LOC_OS01G01369.1), cholestenol delta-isomerase activity (EC 5.3.3.5)
Where:
  ZSOL = zymosterol
  lathosterol = 5alpha-cholest-7-en-3beta-ol
  Homologues of 3-beta-hydroxysteroid-Delta-isomerase (LOC_OS01G01369.1) = any of LOC119267007, LOC119274819

Participating genes (6): LOC119267007, LOC119274819, LOC119286129, LOC119295701, LOC119312351, TRIDC5AG065150